Lipid metabolism > sphingolipid biosynthesis > glycosylinositol phosphorylceramide (GIPC) biosynthesis > inositol phosphorylceramide synthase (IPCS)
Cardamine hirsuta, MapMan bin assignment (PLAZA 5.0)

Identifier: 5.4.14.1
Parent bin: Lipid metabolism > sphingolipid biosynthesis > glycosylinositol phosphorylceramide (GIPC) biosynthesis

Genes assigned to this bin (3):
- CARHR122850
- CARHR132490
- CARHR163920
